EMBL GEMs Tenuibacillus multivorans CGMCC 1 3442: Cysteine Metabolism
Organism: Tenuibacillus multivorans CGMCC 1 3442
13 reactions and 15 genes.
The model file names no subsystems; reactions are grouped by the subsystem or pathway that their identifiers have in BiGG, VMH, KEGG or MetaCyc, so a group may be only a fragment of its pathway.

1. Alanyl aminopeptidase (cys-gly), EC 3.4.13.18
   Cys-Gly + H2O => L-Cysteine + Glycine  (cytosol)
   Genes: WP_093856181.1 or WP_093856415.1 or WP_093857887.1

2. Cysteine synthase  Thiosulfate, EC 2.5.1.47, 2.5.1.49, 4.2.99.8
   O-Acetyl-L-serine + Reduced thioredoxin + Thiosulfate <=> Acetate + L-Cysteine + H+ + Sulfite + Oxidized thioredoxin  (cytosol)
   Genes: WP_093855369.1

3. Cysteine Desulfhydrase, EC 4.4.1.8
   L-Cysteine + H2O => Hydrogen sulfide + Ammonium + Pyruvate  (cytosol)
   Genes: WP_093855376.1

4. Cysteine synthase, EC 2.5.1.65
   O-Acetyl-L-serine + Hydrogen sulfide => Acetate + L-Cysteine + H+  (cytosol)
   Genes: WP_093855369.1 or WP_093857834.1

5. Cysteine desulfurase
   L-Cysteine => L-Alanine + Sulfur  (cytosol)
   Genes: WP_093856181.1

6. Cysteine transaminase, EC 2.6.1.3
   2-Oxoglutarate + L-Cysteine <=> L-Glutamate + Mercaptopyruvate  (cytosol)
   Genes: WP_093857285.1

7. Cysteine synthase, EC 2.5.1.47, 2.5.1.65
   O-Acetyl-L-serine + Hydrogen sulfide => Acetate + L-Cysteine  (cytosol)
   Genes: WP_093855369.1

8. Sulfate adenyltransferase, EC 2.7.7.4
   ATP + GTP + H2O + Sulfate => Adenosine 5'-phosphosulfate + GDP + Phosphate + Diphosphate  (cytosol)
   Genes: WP_093857705.1

9. Adenylyl-sulfate kinase, EC 2.7.1.25
   Adenosine 5'-phosphosulfate + ATP => ADP + H+ + 3'-Phosphoadenylyl sulfate  (cytosol)
   Genes: WP_093857000.1 or WP_093857141.1

10. Phosphoadenylyl-sulfate reductase (thioredoxin), EC 1.8.4.8
   3'-Phosphoadenylyl sulfate + Reduced thioredoxin => 2 H+ + Adenosine 3',5'-bisphosphate + Sulfite + Oxidized thioredoxin  (cytosol)
   Genes: WP_093856260.1 or WP_093856997.1

11. 3',5'-bisphosphate nucleotidase, EC 3.1.3.7
   H2O + Adenosine 3',5'-bisphosphate => AMP + Phosphate  (cytosol)

12. Serine O-acetyltransferase, EC 2.3.1.30
   Acetyl-CoA + L-Serine <=> O-Acetyl-L-serine + CoA  (cytosol)
   Genes: WP_093856343.1 or WP_093857685.1

13. O-acetyl-L-serine sulfhydrylase, EC 2.5.1.47
   O-Acetyl-L-serine + Thiosulfate => Acetate + S-Sulfo-L-cysteine  (cytosol)
   Genes: WP_093855369.1 or WP_093855671.1

Genes: WP_093857000.1, WP_093857141.1, WP_093855369.1, WP_093856181.1, WP_093856415.1, WP_093857887.1, WP_093855376.1, WP_093857834.1, WP_093857285.1, WP_093856260.1, WP_093856997.1, WP_093857705.1, WP_093856343.1, WP_093857685.1, WP_093855671.1